EMBL GEMs Spirulina subsalsa PCC 9445: Riboflavin metabolism
Organism: Spirulina subsalsa PCC 9445
3 reactions and 4 genes.
The model file names no subsystems; reactions are grouped by the subsystem or pathway that their identifiers have in BiGG, VMH, KEGG or MetaCyc, so a group may be only a fragment of its pathway.

reaction | equation | compartment | EC | gene rule | PMID
ACP1 FMN | FMN + H2O => Phosphate + Riboflavin | cytosol | 3.1.3.2 | WP_017302853.1 | -
GTP cyclohydrolase II | GTP + 3 H2O => Formate + 2 H+ + Diphosphate + 2 5 Diamino 6 hydroxy 4 5 phosphoribosylamino pyrimidine | cytosol | - | WP_017304815.1 or WP_017305700.1 | -
Diaminohydroxyphosphoribosylaminopyrimidine deaminase | H+ + H2O + 2 5 Diamino 6 hydroxy 4 5 phosphoribosylamino pyrimidine => 5-Amino-6-(5'-phosphoribosylamino)uracil + Ammonium | cytosol | - | WP_017305125.1 | -